Lipid metabolism > fatty acid biosynthesis > mitochondrial fatty acid synthase (mtFAS) system > hydroxyacyl-ACP dehydratase (mtHD)
Amborella trichopoda, MapMan bin assignment (PLAZA 5.0)

Identifier: 5.1.5.6
Parent bin: Lipid metabolism > fatty acid biosynthesis > mitochondrial fatty acid synthase (mtFAS) system

Genes assigned to this bin (1):
- ATR0680G185
